XMP biosynthesis via de novo pathway in Falsiroseomonas stagni DSM 19981

Class: Purine metabolism. Proteins placed by automatic annotation (unreviewed entries).

Sub-pathway: XMP from IMP
Step 1 of 1: IMP dehydrogenase (EC 1.1.1.205). Genes: guaB (SAMN02745775_10590, A0A1I4B8W1)
  IMP + NAD(+) + H2O = XMP + NADH + H(+) [RHEA:11708]
